polyvinyl alcohol degradation

Organism: Prunus persica
Source: PpersicaCyc enzyme list, placed on PMN pathways by enzyme name (computationally predicted pathway/genome database)

Reactions in order:
1. polyvinyl alcohol(n) + 2n oxidized c-type cytochrome => oxidized polyvinyl alcohol(n) + 2n reduced c-type cytochrome + 2n H+ (EC 1.1.2.6; RXN-11316)
   enzyme: polyvinyl alcohol dehydrogenase, encoded by Prupe.3G270600, Prupe.1G270000, Prupe.3G270500, Prupe.3G270300, Prupe.3G270400
2. oxidized polyvinyl alcohol(n) + H2O => oxidized polyvinyl alcohol(n) + acetate (RXN-11317)
   no enzyme is linked to this step in the database

Genes (5): Prupe.3G270600, Prupe.1G270000, Prupe.3G270500, Prupe.3G270300, Prupe.3G270400

Identifier: PWY-6464
Pathway class: Alcohol Degradation
Evidence in the reference record: computational

Summary (from the reference record of this pathway):
Summary from MetaCyc:

Polyvinyl alcohol (PVA) is a water-soluble synthetic polymer that is used in paper and textile mills and in copolymers as a biodegradable segment. PVA is the only xenobiotic carbon-chain polymer that is known to be biodegradable at high molecular weights [PMID 16804170]. The pathway for its degradation has been studied in several organisms, including Brevundimonas vesicularis [PMID 820265], Alcaligenes faecalis, Pseudomonas sp. strain VM15C [PMID 16347841, 10746768] and Sphingopyxis sp. 113P3 [PMID 15817792].

The major route of polyvinyl alcohol(n) degradation involves its importation into the periplasm, where it is oxidized by polyvinyl alcohol dehydrogenase (cytochrome) to oxidized polyvinyl alcohol(n), which is then hydrolyzed by oxidized polyvinylalcohol hydrolase, releasing acetate monomers. A PVA oxidase enzyme has also been reported n earlier works [PMID 16346065, 16346711]. However, it is not clear whether this enzyme actually exists.

PVA dehydrogenase enzymes have been purified from several organisms including Sphingopyxis sp. 113P3, and all appear to be quinohaemoprotein that contain pyrroloquinoline quinone. The enzymes show a somewhat broad substrate specificity with 1, 3-diols, although PVA is the most favorable substrate.

The genes encoding these enzymes have been cloned from several organisms [PMID 16804170, 8782398, 10746768, 15817792]. In addition, the gene encoding the native cytochrome c from Sphingopyxis sp. 113P3 has been cloned and expressed in Escherichia coli. The recombinant cytochrome c was fully reduced by PVA when coupled with a catalytic amount of the recombinant PVA dehydrogenase, suggesting that the cytochrome c is the physiological primary electron acceptor for the enzyme and that PVA dehydrogenation is linked with the respiratory chain in Sphingopyxis sp. 113P3 [PMID 18343342].

In Sphingopyxis sp. 113P3 the genes encoding oxidized polyvinylalcohol hydrolase (G-11879), polyvinyl alcohol dehydrogenase (cytochrome) (G-11878) and cytochrome c (cytC) are located in a single operon on a megaplasmid. The operon is constitutively expressed, although expression is enhanced by PVA [PMID 18214469].
